Organism: Acidihalobacter aeolianus. Proteins placed by automatic annotation (unreviewed entries).

Other members. Genes: BJI67_04275 (A0A1D8K601), BJI67_12590 (A0A1D8K9Z8), BJI67_04270 (A0A1D8KBU3)

Pathway: Fe-Mo cofactor biosynthesis (cofactor biosynthesis) in Acidihalobacter aeolianus.
